Organism: Vicia faba var. faba

Inferred computationally, by protein orthology, from the curated rice pathway; names of forms and residue numbers follow that pathway's proteins.

Steps in order:

Step 1: L-Glu converts to NAcGlu
Equation: L-Glu + Ac-CoA -> NAcGlu + CoA-SH
Takes place in: plastid stroma
Catalyst: Vfaba.Hedin2.R1.1g373800, L-glutamate N-acetyltransferase activity, acting on acetyl-CoA as donor (EC 2.3.1.1)
Where:
  L-Glu = L-glutamate(1-)
  Ac-CoA = acetyl-CoA(4-)
  NAcGlu = N-acetyl-L-glutamic acid
  CoA-SH = coenzyme A(4-)
Followed by: step 2

Step 2: Conversion of NAcGlu to N-acetylglutamyl phosphate
Equation: NAcGlu + ATP -> N-acetylglutamyl-phosphate + ADP
Takes place in: plastid stroma
Catalyst: Vfaba.Hedin2.R1.2g188640, acetylglutamate kinase activity (EC 2.7.2.8)
Where:
  N-acetylglutamyl-phosphate = N-acetyl-L-gamma-glutamyl phosphate
Followed by: step 3

Step 3: Conversion of N-acetylglutamyl phosphate to N-acetyl-L-glutamate-5-semialdehyde
Equation: N-acetylglutamyl-phosphate + NADPH -> N-acetyl-L-glutamate 5-semialdehyde + NADP+ + Pi
Takes place in: plastid stroma
Catalyst: Homologues of N-acetyl-gamma-glutamyl-phosphate reductase, N-acetyl-gamma-glutamyl-phosphate reductase (NADP+) activity (EC 1.2.1.38)
Where:
  N-acetyl-L-glutamate 5-semialdehyde = 2-acetamido-5-oxopentanoic acid
  Homologues of N-acetyl-gamma-glutamyl-phosphate reductase = any of Vfaba.Hedin2.R1.3g180280, Vfaba.Hedin2.R1.3g212400
Followed by: step 4

Step 4: Conversion of L-Glu to N-acetyl-L-ornithine
Equation: L-Glu + N-acetyl-L-glutamate 5-semialdehyde -> N-acetyl-L-ornithine + 2OG
Takes place in: plastid stroma
Catalyst: Vfaba.Hedin2.R1.5g034520, aspartate-semialdehyde dehydrogenase (NADP+) activity (EC 1.2.1.11)
Where:
  N-acetyl-L-ornithine = N(2)-acetyl-L-ornithine
  2OG = 2-oxoglutarate(2-)
Followed by: step 5
Leads on, in another pathway, to: Synthesis of L-Ornithine catalyzed by acetyltransferase

Step 5: Synthesis of L-Ornithine catalyzed by deacetylase
Equation: N-acetyl-L-ornithine + H2O -> L-Orn + CH3COO-
Takes place in: plastid stroma
Catalyst: Homologues of Acetylornithine deacetylase, acetylornithine deacetylase activity (EC 3.5.1.16)
Where:
  L-Orn = L-ornithinium(1+)
  CH3COO- = acetic acid
  Homologues of Acetylornithine deacetylase = any of Vfaba.Hedin2.R1.1g375840, Vfaba.Hedin2.R1.1g375920, Vfaba.Hedin2.R1.1g375880
Leads on, in another pathway, to: ornithine carbamoyltransferase; Conversion of L-Ornithine to L-citrulline; ornithine carbamoyltransferase (L-ornithine to L-citrulline)

Members (8): Vfaba.Hedin2.R1.1g373800, Vfaba.Hedin2.R1.1g375840, Vfaba.Hedin2.R1.1g375880, Vfaba.Hedin2.R1.1g375920, Vfaba.Hedin2.R1.2g188640, Vfaba.Hedin2.R1.3g180280, Vfaba.Hedin2.R1.3g212400, Vfaba.Hedin2.R1.5g034520

Name of the pathway: Ornithine biosynthesis
Plant Reactome R-VFA-1119539; GO: L-ornithine biosynthetic process (GO:0006592)

Part of: Amino acid biosynthesis